RNA processing > organelle machinery > RNA homeostasis > ribonuclease activities > endoribonuclease (RNase E)
Manihot esculenta, MapMan bin assignment (MapMan store resource 540)

Identifier: 16.6.3.1.1
Parent bin: RNA processing > organelle machinery > RNA homeostasis > ribonuclease activities

Genes assigned to this bin (1):
- LOC110628588 (ribonuclease E/G-like protein, chloroplastic)
